Organism: Brassica oleracea
Source: MapMan bin assignment (PLAZA 5.0)

Genes assigned to this bin (10):
BolC3t12586H, BolC3t15638H, BolC3t12585H, BolC5t29271H, BolC9t54894H, BolC9t56724H, BolC8t50497H, BolC9t54893H, BolC2t09680H, BolC3t15639H

MapMan bin: Protein modification > phosphorylation > TKL protein kinase superfamily > LRR-VIII protein kinase families > protein kinase (LRR-VIII-1)
Identifier: 18.4.1.8.1
Parent bin: Protein modification > phosphorylation > TKL protein kinase superfamily > LRR-VIII protein kinase families
